Purine nucleoside salvage in Thermoflavimicrobium dichotomicum

Class: Purine metabolism. Proteins placed by automatic annotation (unreviewed entries).

Member: purine-nucleoside phosphorylase (EC 2.4.2.1). Genes: SAMN05421852_10714 (A0A1I3Q4U5), SAMN05421852_10715 (A0A1I3Q4X1)
  a purine 2'-deoxy-D-ribonucleoside + phosphate = a purine nucleobase + 2-deoxy-alpha-D-ribose 1-phosphate [RHEA:36431]
